Polypeptide chain elongation in Aspergillus pseudonomiae

Class: Protein biosynthesis. Proteins placed by automatic annotation (unreviewed entries).

Member. Genes: BDV37DRAFT_237583 (A0A5N7DR98)
  ATP + H2O = ADP + phosphate + H(+) [RHEA:13065]
Other members. Genes: MEF1 (BDV37DRAFT_117145, A0A5N7DDJ3)
